A KEGG organism pathway
Organism: Thomasclavelia ramosa (Prokaryotes > Bacteria > other Bacillota > Thomasclavelia)
Genes are placed on KEGG's reference pathway by orthology. The organism may not use every step.

Reaction sequence 1:
(1) Oxaloacetate + Acetyl-CoA <=> Citrate. Citrate + CoA <=> Acetyl-CoA + H2O + Oxaloacetate (R00351, EC 2.3.3.5). Catalysed by 2-methylcitrate synthase: EYR00_07990.
(2) Citrate <=> Isocitrate. Citrate <=> cis-Aconitate + H2O (R01325, EC 4.2.1.3). Catalysed by aconitate hydratase A / 2-methylisocitrate dehydratase: EYR00_01950. Then: Isocitrate <=> cis-Aconitate + H2O (R01900, EC 4.2.1.3). Catalysed by aconitate hydratase A / 2-methylisocitrate dehydratase: EYR00_01950. Alternatively: Citrate <=> Isocitrate (R01324, EC 4.2.1.3). Catalysed by aconitate hydratase A / 2-methylisocitrate dehydratase: EYR00_01950.
(3) Isocitrate <=> 2-Oxoglutarate. Isocitrate + NAD+ <=> 2-Oxoglutarate + CO2 + NADH + H+ (R00709, EC 1.1.1.41). Catalysed by isocitrate dehydrogenase (NAD+): EYR00_01955.

Further reactions:
Fumarate <=> (S)-Malate. (S)-Malate <=> Fumarate + H2O (R01082, EC 4.2.1.2). Catalysed by fumarate hydratase subunit alpha: EYR00_12555; fumarate hydratase subunit beta: EYR00_12550.
Pyruvate <=> Acetyl-CoA. 2 Reduced ferredoxin + Acetyl-CoA + CO2 + 2 H+ <=> 2 Oxidized ferredoxin + Pyruvate + CoA (R01196, EC 1.2.7.1). Catalysed by pyruvate ferredoxin oxidoreductase alpha subunit: EYR00_11750; pyruvate ferredoxin oxidoreductase gamma subunit: EYR00_11755; pyruvate-ferredoxin/flavodoxin oxidoreductase: nifJ (EYR00_06400).

The pathway described above: Citrate cycle (TCA cycle) - Thomasclavelia ramosa
KEGG pathway erm00020
Class: Metabolism > Carbohydrate metabolism

The citrate cycle (TCA cycle, Krebs cycle) is an important aerobic pathway for the final steps of the oxidation of carbohydrates and fatty acids. The cycle starts with acetyl-CoA, the activated form of acetate, derived from glycolysis and pyruvate oxidation for carbohydrates and from beta oxidation of fatty acids. The two-carbon acetyl group in acetyl-CoA is transferred to the four-carbon compound of oxaloacetate to form the six-carbon compound of citrate. In a series of reactions two carbons in citrate are oxidized to CO2 and the reaction pathway supplies NADH for use in the oxidative phosphorylation and other metabolic processes. The pathway also supplies important precursor metabolites including 2-oxoglutarate. At the end of the cycle the remaining four-carbon part is transformed back to oxaloacetate. According to the genome sequence data, many organisms seem to lack genes for the full cycle, but contain genes for specific segments.

Modules complete in this genome:
Citrate cycle, first carbon oxidation, oxaloacetate => 2-oxoglutarate (M00010)
Pyruvate oxidation, pyruvate => acetyl-CoA (M00307)
